Organism: Lotus japonicus
Source: MapMan bin assignment (PLAZA 5.0)

Genes assigned to this bin (1):
- Lj6g0017256

MapMan bin: Protein biosynthesis > organelle machinery > mitochondrial ribosome > large ribosomal subunit proteome > component mtRPL19
Identifier: 17.7.1.1.18
Parent bin: Protein biosynthesis > organelle machinery > mitochondrial ribosome > large ribosomal subunit proteome
